Protein translocation > chloroplast > inner envelope TIC translocation system > TOC-TIC interconnecting protein (Tic236)
Physcomitrium patens, MapMan bin assignment (PLAZA 5.0)

Identifier: 23.1.3.7
Parent bin: Protein translocation > chloroplast > inner envelope TIC translocation system

Genes assigned to this bin (1):
- LOC112281695 (protein SUBSTANDARD STARCH GRAIN 4, chloroplastic)
